A KEGG organism pathway
Organism: Penicillium digitatum (Eukaryotes > Fungi > Ascomycetes > Eurotiomycetes)
Genes are placed on KEGG's reference pathway by orthology. The organism may not use every step.

[Genes]
PDIP_55940: DNA-directed RNA polymerase [K03010; EC 2.7.7.6]
PDIP_66280: DNA-directed RNA polymerase [K03006; EC 2.7.7.6]
PDIP_35060: RNA polymerase II subunit 3 [K03011]
PDIP_82960: hypothetical protein [K03008]
PDIP_06700: Polymerase (RNA) II (DNA directed) polypeptide [K03012]
PDIP_03820: RNA polymerase II subunit 7 [K03015]
PDIP_84690: DNA-directed RNA polymerase subunit [K03017]
PDIP_63390: DNA-directed RNA polymerase [K03021; EC 2.7.7.6]
PDIP_23920: DNA-directed RNA polymerase [K03018; EC 2.7.7.6]
PDIP_18050: hypothetical protein [K03020]
PDIP_78820: DNA-directed RNA polymerase I and III subunit Rpc40, putative [K03027]
PDIP_34820: DNA directed RNA polymerase III subunit Rpc82, putative [K03023]
PDIP_80450: DNA-directed RNA polymerase III RPC4, putative [K03026]
PDIP_55910: DNA-directed RNA polymerase III subunit Rpc34, putative [K03025]
PDIP_50670: hypothetical protein [K03024]
PDIP_61090: hypothetical protein [K03022]
PDIP_69000: DNA-directed RNA polymerase subunit [K03019]
PDIP_32590: DNA-directed RNA polymerase [K03002; EC 2.7.7.6]
PDIP_67230: DNA-directed RNA polymerase [K02999; EC 2.7.7.6]
PDIP_56240: RNA polymerase I subunit Rpa43, putative [K03004]
PDIP_54070: hypothetical protein [K03005]
PDIP_66930: hypothetical protein [K03013]
PDIP_19870: DNA-directed RNA polymerase I, II, and III subunit Rpb6 [K03014]
PDIP_60630: DNA-directed RNA polymerases i, ii, and iii 145 kDa polypeptide [K03016]
PDIP_86130: Hypothetical protein [K03009]
PDIP_56710: DNA-directed RNA polymerases N/8 kDa subunit superfamily [K03007]

The pathway described above: RNA polymerase - Penicillium digitatum
KEGG pathway pdp03020
Class: Genetic Information Processing > Transcription
